# Inositol phosphate metabolism - Knoellia sp. S7-12
KEGG pathway kno00562
Organism: Knoellia sp. S7-12 (Prokaryotes > Bacteria > Actinomycetota > Knoellia)
Genes are placed on KEGG's reference pathway by orthology. The organism may not use every step.
Only part of this genome's gene assignments is listed here.
Class: Metabolism > Carbohydrate metabolism

Reactions:
* 2-Deoxy-5-keto-D-gluconic acid => 2-Deoxy-5-keto-D-gluconic acid 6-phosphate. 2-Deoxy-5-keto-D-gluconic acid + ATP <=> 2-Deoxy-5-keto-D-gluconic acid 6-phosphate + ADP (R05661, EC 2.7.1.92). Catalysed by 5-dehydro-2-deoxygluconokinase: iolC (V6K52_19400).
* 3-Oxopropanoate => Acetyl-CoA. 3-Oxopropanoate + CoA + NAD+ <=> Acetyl-CoA + CO2 + NADH + H+ (R00705, EC 1.2.1.18, 1.2.1.27). Catalysed by malonate-semialdehyde dehydrogenase (acetylating) / methylmalonate-semialdehyde dehydrogenase: V6K52_03870.
* 3-Oxopropanoate => Acetyl-CoA. 3-Oxopropanoate + CoA + NADP+ <=> Acetyl-CoA + CO2 + NADPH + H+ (R00706, EC 1.2.1.18). Catalysed by malonate-semialdehyde dehydrogenase (acetylating) / methylmalonate-semialdehyde dehydrogenase: V6K52_03870.
* Glycerone phosphate => D-Glyceraldehyde 3-phosphate. D-Glyceraldehyde 3-phosphate <=> Glycerone phosphate (R01015, EC 5.3.1.1). Catalysed by triosephosphate isomerase (TIM): tpiA (V6K52_09820).
* 1D-myo-Inositol 3-phosphate => 1-Phosphatidyl-1D-myo-inositol 3-phosphate. 1D-myo-Inositol 3-phosphate + CDP-diacylglycerol <=> 1-Phosphatidyl-1D-myo-inositol 3-phosphate + CMP (R13328, EC 2.7.8.-). Catalysed by phosphatidylinositol phosphate synthase: pgsA (V6K52_10945).
